Pathway: ABC transporters - Ostreococcus lucimarinus
KEGG pathway olu02010
Organism: Ostreococcus lucimarinus (Eukaryotes > Plants > Green algae > Mamiellophyceae)
Projected from a reference pathway through KEGG orthologs, so not all of it need apply to this organism.
Class: Environmental Information Processing > Membrane transport

Genes:
OSTLU_42103: ABC(ATP-binding) family transporter [K05643]
OSTLU_48483: ABC(ABCB) family transporter: multidrug (P-glycoprotein-like protein) (ABCB) [K05658; EC 7.6.2.2]
OSTLU_13171: ABC(ABCB) family transporter: mitochondrial ATM1-like protein (ABCB) [K05662]
OSTLU_35503: ABC(ABCC) family transporter: multispecific organic anion/multidrug (ABCC) [K05666]
OSTLU_10028: ABC(ABCD) family transporter: long-chain fatty acid [K05677; EC 7.6.2.4]
OSTLU_43996: ABC(ABCD) family transporter: long-chain fatty acid (ALDP-like protein) [K15628; EC 7.6.2.4]
OSTLU_94849: ABC(ABCG) family transporter: multidrug [K05681]
OSTLU_992: ABC(ABCG) family transporter: White protein-like protein (ABCG) [K05681]
OSTLU_36892: ABC(ABCG) family transporter: multidrug (ABCG) [K05681]
OSTLU_1450: ABC(ABCG) family transporter: multidrug [K05681]
OSTLU_14894: ABC(ABCG) family transporter: White protein-like protein (ABCG) [K05681]
OSTLU_35308: ABC(ABCG) family transporter: pleiotropic drug [K08711]
